Nicotine effect on dopaminergic neurons
Canis familiaris pathway, WikiPathways WP1602
This pathway was inferred from Homo sapiens pathway WP1602.gpml (WP1602_r140459) with a 97.0% conversion rate.
Classified as: nicotine drug pathway; dopaminergic neuron

Nicotine is an alkaloid found in tobacco plants. It is a substance that acts as a stimulant in humans and is one of the main factors responsible for tobacco dependence. When nicotine enters the body, it is distributed quickly through the bloodstream, and it can cross the blood-brain barrier to enter the central nervous system (CNS). It binds to two main types of nicotinic acetylcholine receptors: the ganglion type and the CNS type.

In dopaminergic neurons in the CNS, nicotine binds to the CNS-type nicotinic acetylcholine receptors. The main type of CNS receptor is composed of alpha 4 beta 2 (CHRNA4, CHRNB2) subunits. It has been shown that alpha 6, alpha 5, and beta 3 can also be in the receptor complex to modulate binding sensitivity. By binding to the receptor, nicotine causes cell depolarization and release of dopamine from the cell through the SNARE complex. Dopamine then binds to dopamine receptors (DRD2, DRD3, DRD4) on dopaminergic terminals and activates Gi alpha (GNAI1), initiating a feedback loop to inhibit dopamine release. One of the key players mediating dopamine signaling is PPP1R1B (also called DARPP-32, dopamine and cyclic AMP-regulated phospho-protein). PPP1R1B is a bifunctional signal transduction molecule which, by distinct mechanisms, inhibits either a serine/threonine kinase (PPKACA or PKA) or a serine/threonine phosphatase (PPP1CA or protein phosphatase 1). When PPP1R1B is phosphorylated by PPKACA at threonine 34, it is an inhibitor of protein phosphatase 1 (PPP1CA), which inhibits dopamine secretion through the SNARE complex. When PPP1R1B is phosphorylated by CDK5 at threonine 75, it is converted to an inhibitor of PPKACA. Binding of dopamine to D2-like dopamine receptors leads to inhibition of adenylate cyclase (ADCY2) via G-protein GNAI1, and decreases PKA-stimulated phosphorylation of DARPP-32 at Thr34. This, in turn, relieves the inhibition of protein phosphatase 1 (PPP1CA), and inhibits further dopamine release.

Sources: Nicotine Pathway in Dopaminergic Neurons (PharmGKB), Nicotine (Wikipedia).

Protein phosphorylation sites were added based on information from PhosphoSitePlus (R), www.phosphosite.org.

Proteins on this pathway have targeted assays available via the CPTAC Assay Portal.

Interactions (the order is not curated; it follows the arrows of the diagram):
1. Nicotine binds (CHRNA4, CHRNB2, CHRNA6, CHRNA3)
2. Nicotine binds (CHRNA4, CHRNA5, CHRNB2)
3. Nicotine binds (CHRNA4, CHRNB2)
4. Ca²⁺ -- Ca²⁺ (catalysed by (CHRNA4, CHRNB2, CHRNA6, CHRNA3), (CHRNA4, CHRNA5, CHRNB2))
5. Ca²⁺ leads to Depolarization (dashed line)
6. Depolarization leads to SNARE Complex
7. K⁺ -- K⁺ (catalysed by (CHRNA4, CHRNB2))
8. Na⁺ -- Na⁺ (catalysed by (CHRNA4, CHRNB2))
9. Na⁺ leads to Depolarization (dashed line)
10. K⁺ leads to Depolarization (dashed line)
11. K⁺ -- K⁺ (catalysed by (KCNK9 {P at Ser373}, KCNK3))
12. PPP1R1B leads to PPP1R1B {P at Thr34} (catalysed by PRKACA)
13. PPP1R1B leads to PPP1R1B {P at Thr75} (catalysed by CDK5)
14. PPP1R1B {P at Thr34} inhibits PPP1CA
15. PPP1CA inhibits SNARE Complex
16. PPP1R1B {P at Thr75} inhibits PRKACA
17. PRKACA leads to (KCNK9 {P at Ser373}, KCNK3)
18. ATP leads to cAMP (catalysed by ADCY2)
19. cAMP leads to PRKACA
20. Tyrosine leads to DOPA (catalysed by TH)
21. DOPA leads to Dopamine (catalysed by DDC)
22. Dopamine -- Dopamine (catalysed by SLC18A2; PMID 12827358)
23. Dopamine -- Dopamine (catalysed by SNARE Complex)
24. Dopamine binds (DRD2, DRD4, DRD3)
25. (DRD2, DRD4, DRD3) leads to (GNG2, GNB1)
26. (DRD2, DRD4, DRD3) leads to GNAI1
27. (DRD2, DRD4, DRD3) leads to (DRD2, DRD4, DRD3, Dopamine)
28. (GNG2, GNB1) leads to (GNAI1, GNB1, GNG2)
29. GNAI1 inhibits ADCY2
30. GNAI1 leads to GNAI1

Genes and proteins (21): CHRNA4, GNAI1, TH, PRKACA, DRD2, CDK5, DRD4, PPP1R1B, DRD3, ADCY2, DDC, CHRNA5, CHRNB2, GNB1, KCNK9, SLC18A2, CHRNA6, PPP1CA, GNG2, KCNK3, CHRNA3

Metabolites: Na⁺ (HMDB0000588), Dopamine (HMDB0000073), Tyrosine (HMDB0000158), ATP (HMDB0000538), Ca²⁺ (HMDB0000464), K⁺ (HMDB0000586), DOPA (HMDB0000181), Nicotine (HMDB0001934), cAMP (HMDB0000058)

Diagram labels: Synaptic vesicle; Dopaminergic neuron
Literature for components:
- Na⁺: PMID 7888
References:
- Cartier EA et al. (2010) A biochemical and functional protein complex involving dopamine synthesis and transport into synaptic vesicles. J Biol Chem. PMID 19903816
- Stefan M et al. (1999) mine wikipathways.org. PMID 700
- Kaltenbach M (1975) [Conservative therapy of coronary heart disease]. Verh Dtsch Ges Kreislaufforsch. PMID 7888
- Klein TE et al. (2001) Integrating genotype and phenotype information: an overview of the PharmGKB project. Pharmacogenetics Research Network and Knowledge Base. Pharmacogenomics J. PMID 11908751
- Eiden LE et al. (2004) The vesicular amine transporter family (SLC18): amine/proton antiporters required for vesicular accumulation and regulated exocytotic secretion of monoamines and acetylcholine. Pflugers Arch. PMID 12827358